Phytohormone action > jasmonic acid > biosynthesis > allene oxidase cyclase (AOC)
Lupinus albus, MapMan bin assignment (PLAZA 5.0)

Identifier: 11.7.1.4
Parent bin: Phytohormone action > jasmonic acid > biosynthesis

Genes assigned to this bin (6):
- Lalb_Chr10g0099791
- Lalb_Chr11g0062581
- Lalb_Chr10g0092261
- Lalb_Chr06g0174691
- Lalb_Chr17g0336501
- Lalb_Chr02g0158321
